Organism: Hyphococcus flavus MCCC 1K03223, genome GCF_028748065.1 (Alphaproteobacteria); 2 of 4 orthologous groups of one pathway present.

- FhaC, Two-partner (type Vb) secretion system  protein, HlyB/FhaC/ShlB/HecB family (COG2831): PUV54_RS04805 (WP_274494440.1, 546 aa), PUV54_RS07490 (WP_274494996.1, 591 aa)
- TamB, Autotransporter translocation and assembly protein TamB (COG2911): PUV54_RS13130 (WP_274492718.1, 1267 aa)
Not found in this genome: Hia (COG5295), EstA (COG5571)

Pathway or system: Type V secretion system.
